Pathway: Benzoate degradation - Amycolatopsis keratiniphila
KEGG pathway aoi00362
Organism: Amycolatopsis keratiniphila (Prokaryotes > Bacteria > Actinomycetota > Amycolatopsis)
Derived from the reference map by orthology, which does not show that the pathway is active here.
Class: Metabolism > Xenobiotics biodegradation and metabolism

Catechol ortho-cleavage, catechol => 3-oxoadipate (module M00568, partly present):
1) Catechol => cis,cis-Muconate. Catechol + Oxygen <=> cis,cis-Muconate (R00817, EC 1.13.11.1). Catalysed by catechol 1,2-dioxygenase: catA (AORI_4004).
2) cis,cis-Muconate <=> (S)-5-Oxo-2,5-dihydrofuran-2-acetate. Reaction R06989. No gene is listed for this step.
3) (S)-5-Oxo-2,5-dihydrofuran-2-acetate <=> 2-Oxo-2,3-dihydrofuran-5-acetate (R06990, EC 5.3.3.4). Catalysed by muconolactone D-isomerase: catC (AORI_4005).
4) 2-Oxo-2,3-dihydrofuran-5-acetate => 3-Oxoadipate. 2-Oxo-2,3-dihydrofuran-5-acetate + H2O <=> 3-Oxoadipate (R02991, EC 3.1.1.24). Catalysed by 3-oxoadipate enol-lactonase: pcaD (AORI_6018), AORI_3763.

Further reactions:
  2-Hydroxy-2,4-pentadienoate => 4-Hydroxy-2-oxopentanoate. 2-Hydroxy-2,4-pentadienoate + H2O <=> 4-Hydroxy-2-oxopentanoate (R02601, EC 4.2.1.80). Catalysed by 2-keto-4-pentenoate hydratase: mhpD (AORI_7402).
  4-Hydroxy-2-oxopentanoate => Acetaldehyde + Pyruvate. Acetaldehyde + Pyruvate <=> 4-Hydroxy-2-oxopentanoate (R00750, EC 4.1.3.39). Catalysed by 4-hydroxy 2-oxovalerate aldolase: mhpE (AORI_3691).
  Acetaldehyde <=> Acetyl-CoA. Acetaldehyde + CoA + NAD+ <=> Acetyl-CoA + NADH + H+ (R00228, EC 1.2.1.10). Catalysed by acetaldehyde dehydrogenase: mhpF (AORI_3690).
  2-Hydroxymuconate <=> gamma-Oxalocrotonate (R03966, EC 5.3.2.6). Catalysed by 4-oxalocrotonate tautomerase: AORI_7640.
  gamma-Oxalocrotonate => 2-Hydroxy-2,4-pentadienoate. gamma-Oxalocrotonate <=> 2-Hydroxy-2,4-pentadienoate + CO2 (R02602, EC 4.1.1.77). Catalysed by 2-oxo-3-hexenedioate decarboxylase: AORI_7401.
  3-Oxoadipyl-CoA => Succinyl-CoA + Acetyl-CoA. Succinyl-CoA + Acetyl-CoA <=> CoA + 3-Oxoadipyl-CoA (R00829, EC 2.3.1.16). Catalysed by acetyl-CoA acyltransferase: fadA (AORI_2618), ltp1 (AORI_1284), fadA (AORI_3879), atoB (AORI_2503), atoB (AORI_2527).
  3,4-Dihydroxybenzoate => 3-Carboxy-cis,cis-muconate. 3,4-Dihydroxybenzoate + Oxygen <=> 3-Carboxy-cis,cis-muconate (R01631, EC 1.13.11.3). Catalysed by protocatechuate 3,4-dioxygenase, alpha subunit: pcaG (AORI_6019); protocatechuate 3,4-dioxygenase, beta subunit: pcaH (AORI_6020).
  3-Carboxy-cis,cis-muconate => 2-Carboxy-2,5-dihydro-5-oxofuran-2-acetate. 2-Carboxy-2,5-dihydro-5-oxofuran-2-acetate <=> 3-Carboxy-cis,cis-muconate (R03307, EC 5.5.1.2). Catalysed by 3-carboxy-cis,cis-muconate cycloisomerase: pcaB (AORI_0350).
  2-Carboxy-2,5-dihydro-5-oxofuran-2-acetate <=> 2-Oxo-2,3-dihydrofuran-5-acetate. 2-Carboxy-2,5-dihydro-5-oxofuran-2-acetate <=> 2-Oxo-2,3-dihydrofuran-5-acetate + CO2 (R03470, EC 4.1.1.44). Catalysed by 4-carboxymuconolactone decarboxylase: pcaD (AORI_6017), AORI_7109.
  4-Hydroxybenzoate <=> 3,4-Dihydroxybenzoate. 4-Hydroxybenzoate + Oxygen + NADPH + H+ <=> 3,4-Dihydroxybenzoate + NADP+ + H2O (R01298, EC 1.14.13.2). Catalysed by p-hydroxybenzoate 3-monooxygenase: pobA (AORI_1307), pobA (AORI_3518).
  Benzoyl-CoA => 2,3-Epoxy-2,3-dihydrobenzoyl-CoA. Benzoyl-CoA + NADPH + H+ + Oxygen <=> 2,3-Epoxy-2,3-dihydrobenzoyl-CoA + NADP+ + H2O (R09555, EC 1.14.13.208). Catalysed by benzoyl-CoA 2,3-epoxidase subunit B: AORI_7396.
  2,3-Epoxy-2,3-dihydrobenzoyl-CoA => 3,4-Didehydroadipyl-CoA semialdehyde. 2,3-Epoxy-2,3-dihydrobenzoyl-CoA + 2 H2O <=> 3,4-Didehydroadipyl-CoA semialdehyde + Formate (R09556, EC 4.1.2.44). Catalysed by benzoyl-CoA-dihydrodiol lyase: paaG (AORI_7397).
  3-Hydroxypimeloyl-CoA => 3-Oxopimeloyl-CoA. 3-Hydroxypimeloyl-CoA + NAD+ <=> 3-Oxopimeloyl-CoA + NADH + H+ (R05305, EC 1.1.1.35). Catalysed by 3-hydroxyacyl-CoA dehydrogenase / enoyl-CoA hydratase / 3-hydroxybutyryl-CoA epimerase: fadJ (AORI_6726).
  3-Oxopimeloyl-CoA => Glutaryl-CoA. 3-Oxopimeloyl-CoA + CoA <=> Glutaryl-CoA + Acetyl-CoA (R05586, EC 2.3.1.16). Catalysed by acetyl-CoA acyltransferase: fadA, ltp1, atoB.
  Glutaryl-CoA => Crotonoyl-CoA. Glutaryl-CoA + Electron-transferring flavoprotein <=> Crotonoyl-CoA + Reduced electron-transferring flavoprotein + CO2 (R02488, EC 1.3.8.6). Catalysed by glutaryl-CoA dehydrogenase: gcdH (AORI_5656), gcdH (AORI_2195).
  Crotonoyl-CoA => (S)-3-Hydroxybutanoyl-CoA. (S)-3-Hydroxybutanoyl-CoA <=> Crotonoyl-CoA + H2O (R03026, EC 4.2.1.17). Catalysed by enoyl-CoA hydratase: paaG (AORI_0548), paaG (AORI_6319); 3-hydroxyacyl-CoA dehydrogenase / enoyl-CoA hydratase / 3-hydroxybutyryl-CoA epimerase: fadJ.
  (S)-3-Hydroxybutanoyl-CoA => Acetoacetyl-CoA. (S)-3-Hydroxybutanoyl-CoA + NADP+ <=> Acetoacetyl-CoA + NADPH + H+ (R01976, EC 1.1.1.157). Catalysed by 3-hydroxybutyryl-CoA dehydrogenase: paaH (AORI_7704), paaH (AORI_6526), paaH (AORI_7769).
  Acetoacetyl-CoA => Acetyl-CoA. 2 Acetyl-CoA <=> CoA + Acetoacetyl-CoA (R00238, EC 2.3.1.16, 2.3.1.9). Catalysed by acetyl-CoA C-acetyltransferase: atoB (AORI_6354), atoB (AORI_6933), atoB, atoB (AORI_2531), atoB (AORI_6613), atoB (AORI_6727), atoB (AORI_7976); acetyl-CoA acyltransferase: fadA, ltp1, atoB.
